spermine biosynthesis

Organism: Capsella grandiflora
Source: CgrandifloraCyc enzyme list, placed on PMN pathways by enzyme name (computationally predicted pathway/genome database)

Steps:
1. S-adenosyl-L-methionine + H+ => S-adenosyl 3-(methylsulfanyl)propylamine + CO2 (EC 4.1.1.50; SAMDECARB-RXN)
   enzyme: S-adenosylmethionine decarboxylase, encoded by Cagra.6845s0039, Cagra.1194s0057, Cagra.0263s0020
2. spermidine + S-adenosyl 3-(methylsulfanyl)propylamine => H+ + spermine + S-methyl-5'-thioadenosine (EC 2.5.1.22; SPERMINE-SYNTHASE-RXN)
   enzyme: spermine synthase, encoded by Cagra.1268s0047, Cagra.0084s0059, Cagra.21227s0002

Genes (6): Cagra.6845s0039, Cagra.1194s0057, Cagra.0263s0020, Cagra.1268s0047, Cagra.0084s0059, Cagra.21227s0002

Identifier: ARGSPECAT-PWY
Pathway class: Amide, Amidine, Amine, and Polyamine Biosynthesis
Part of: superpathway of polyamine biosynthesis
Linked pathways: spermine -> β-alanine biosynthesis; S-adenosyl-L-methionine -> S-adenosyl-L-methionine biosynthesis; spermidine -> spermidine biosynthesis I
Evidence in the reference record: experimental
References: PMID 3157043, 9573363

Summary (from the reference record of this pathway):
General Information: The polyamines (the most common of which are putrescine, spermidine and spermine) are a group of positively charged organic polycations that are involved in many biological processes, including binding to nucleic acids, stabilizing membranes, and stimulating several enzymes. In plants, polyamines have been involved in senescence and morphogenesis [PMID 11537482]. Their specific molecular functions in vivo are however not yet fully understood. putrescine and spermidine are found in all life forms, and spermine is found mostly in eukaryotes. spermine is formed by the addition of a propylamine moiety to spermidine, catalyzed by an aminopropyltransferase termed spermine synthase. The propylamine group is transferred from S-adenosyl 3-(methylthio)propylamine, which is produced by the action of the pyruvoyl-containing enzyme adenosylmethionine decarboxylase. The other product of the aminopropyltransferase reaction is S-methyl-5'-thioadenosine (MTA), which is recycled back to L-methionine.
